L-arginine degradation via AST pathway in Aurantiacibacter zhengii

Class: Amino-acid degradation. Proteins placed by automatic annotation (unreviewed entries).

Sub-pathway: L-glutamate and succinate from L-arginine
Step 2 of 5: N-succinylarginine dihydrolase (EC 3.5.3.23). Genes: astB (D2V07_04960, A0A418NUH3)
  N(2)-succinyl-L-arginine + 2 H2O + 2 H(+) = N(2)-succinyl-L-ornithine + 2 NH4(+) + CO2 [RHEA:19533]
